Organism: Facklamia hominis CCUG 36813. Proteins placed by automatic annotation (unreviewed entries).

Sub-pathway: GMP from guanine
Step 1 of 1: hypoxanthine phosphoribosyltransferase (EC 2.4.2.8). Genes: HMPREF9706_01170 (K1LEB9)
  IMP + diphosphate = hypoxanthine + 5-phospho-alpha-D-ribose 1-diphosphate [RHEA:17973]
  GMP + diphosphate = guanine + 5-phospho-alpha-D-ribose 1-diphosphate [RHEA:25424]

Pathway: GMP biosynthesis via salvage pathway (purine metabolism) in Facklamia hominis CCUG 36813.
